Regulon: Aco017708 targets
Species: Ananas comosus
Database: PlantRegMap
Method: promoter scan with the factor's binding motif, no further support

Genes with the motif in their promoter (204):
Aco003425, Aco023272, Aco009772, Aco017338, Aco021105, Aco011690, Aco017903, Aco025183, Aco012466, Aco018299, Aco028390, Aco008569, Aco026087, Aco009181, Aco004169, Aco022328, Aco007465, Aco009417, Aco031238, Aco001554, Aco016978, Aco002118, Aco009270, Aco007179, Aco009374,
Aco026570, Aco023817, Aco009129, Aco020065, Aco012713, Aco006490, Aco019566, Aco031615, Aco000901, Aco006433, Aco016271, Aco003295, Aco001923, Aco011972, Aco026775, Aco029683, Aco005399, Aco026808, Aco014375, Aco014912, Aco030163, Aco001167, Aco010795, Aco006600, Aco019394,
Aco002205, Aco006099, Aco019093, Aco031613, Aco015429, Aco027962, Aco030081, Aco002545, Aco010371, Aco012113, Aco000353, Aco015321, Aco005037, Aco016292, Aco017912, Aco023142, Aco002043, Aco007358, Aco004664, Aco020786, Aco001812, Aco011959, Aco029642, Aco002507, Aco001593,
Aco012303, Aco000570, Aco030465, Aco001809, Aco011630, Aco029390, Aco017478, Aco023734, Aco020769, Aco014465, Aco009804, Aco009790, Aco002237, Aco027413, Aco003712, Aco027871, Aco030196, Aco013525, Aco031689, Aco015890, Aco027982, Aco000173, Aco026299, Aco003984, Aco024653,
Aco027068, Aco020406, Aco013988, Aco024289, Aco007775, Aco018517, Aco012190, Aco005850, Aco019325, Aco026977, Aco016380, Aco008660, Aco014916, Aco021103, Aco014075, Aco017558, Aco016685, Aco017605, Aco027734, Aco030046, Aco012987, Aco002844, Aco006104, Aco011014, Aco010300,
Aco001100, Aco005162, Aco006898, Aco026647, Aco022514, Aco030495, Aco023796, Aco013480, Aco010676, Aco003983, Aco001216, Aco027567, Aco003722, Aco018802, Aco013738, Aco020937, Aco012221, Aco014261, Aco023187, Aco029329, Aco012189, Aco010957, Aco001503, Aco012884, Aco011306,
Aco003624, Aco024748, Aco008547, Aco020514, Aco004377, Aco010607, Aco014642, Aco023446, Aco009590, Aco013936, Aco002676, Aco007029, Aco001535, Aco000721, Aco014088, Aco015345, Aco005888, Aco000843, Aco024375, Aco010792, Aco024766, Aco018051, Aco010390, Aco012840, Aco028763,
Aco005272, Aco011505, Aco029553, Aco007413, Aco005995, Aco011115, Aco004812, Aco009861, Aco019861, Aco015739, Aco017022, Aco016553, Aco019041, Aco024037, Aco008233, Aco027655, Aco025530, Aco001852, Aco003362, Aco008330, Aco004668, Aco014678, Aco002703, Aco019577, Aco003590,
Aco005642, Aco002931, Aco016281, Aco000601
